DTTP biosynthesis in Sitophilus oryzae

Class: Pyrimidine metabolism. Proteins placed by automatic annotation (unreviewed entries).

Member: thymidylate synthase (EC 2.1.1.45). Genes: LOC115885246 (A0A6J2Y8V2)
  dUMP + (6R)-5,10-methylene-5,6,7,8-tetrahydrofolate = 7,8-dihydrofolate + dTMP [RHEA:12104]
